# Cell division > DNA replication > preinitiation > origin recognition complex

Organism: Marchantia polymorpha
Source: MapMan bin assignment (MapMan store resource 538)

Cell division > DNA replication > preinitiation > origin recognition complex > component ORC1 (1):
mapoly0041s0101

Cell division > DNA replication > preinitiation > origin recognition complex > component ORC2 (1):
- mapoly0106s0035

Cell division > DNA replication > preinitiation > origin recognition complex > component ORC3 (1):
mapoly0140s0032

Cell division > DNA replication > preinitiation > origin recognition complex > component ORC4 (1):
- mapoly0031s0066

Cell division > DNA replication > preinitiation > origin recognition complex > component ORC5 (1):
mapoly0177s0008

Cell division > DNA replication > preinitiation > origin recognition complex > component ORC6 (1):
mapoly0064s0110

Identifier: 13.1.1.1
Parent bin: Cell division > DNA replication > preinitiation
Child terms with annotated genes: Cell division > DNA replication > preinitiation > origin recognition complex > component ORC1 (1); Cell division > DNA replication > preinitiation > origin recognition complex > component ORC2 (1); Cell division > DNA replication > preinitiation > origin recognition complex > component ORC3 (1); Cell division > DNA replication > preinitiation > origin recognition complex > component ORC4 (1); Cell division > DNA replication > preinitiation > origin recognition complex > component ORC5 (1); Cell division > DNA replication > preinitiation > origin recognition complex > component ORC6 (1)
